Organism: Bos taurus

Ligands in cell-cell communication lists:
- IZUMO1: listed by ConnectomeDB2025; inferred from the human pair; PMID 27309808, 30517645

Receptor: IZUMO1R